A KEGG organism pathway
Organism: Flavobacterium branchiophilum (Prokaryotes > Bacteria > Bacteroidota > Flavobacterium)
Derived from the reference map by orthology, which does not show that the pathway is active here.
Only part of this genome's gene assignments is listed here.

Reactions
  L-Aspartate => 4-Phospho-L-aspartate. ATP + L-Aspartate <=> ADP + 4-Phospho-L-aspartate (R00480, EC 2.7.2.4). Catalysed by aspartate kinase: lysC (FBFL15_0246); bifunctional aspartokinase / homoserine dehydrogenase 1: thrA2 (FBFL15_0978), thrA1 (FBFL15_1776).
  Sulfate => Adenylyl sulfate. ATP + Sulfate <=> Diphosphate + Adenylyl sulfate (R00529, EC 2.7.7.4). Catalysed by sulfate adenylyltransferase subunit 1: cysN (FBFL15_2621); sulfate adenylyltransferase subunit 2: cysD (FBFL15_2623).
  Pyruvate + L-Aspartate 4-semialdehyde => (2S,4S)-4-Hydroxy-2,3,4,5-tetrahydrodipicolinate. L-Aspartate 4-semialdehyde + Pyruvate <=> (2S,4S)-4-Hydroxy-2,3,4,5-tetrahydrodipicolinate + H2O (R10147, EC 4.3.3.7). Catalysed by 4-hydroxy-tetrahydrodipicolinate synthase: dapA (FBFL15_1856).
  (2S,4S)-4-Hydroxy-2,3,4,5-tetrahydrodipicolinate => 2,3,4,5-Tetrahydrodipicolinate. 2,3,4,5-Tetrahydrodipicolinate + NAD+ + H2O <=> (2S,4S)-4-Hydroxy-2,3,4,5-tetrahydrodipicolinate + NADH + H+ (R04198, EC 1.17.1.8). Catalysed by 4-hydroxy-tetrahydrodipicolinate reductase: dapB (FBFL15_1079).
  (2S,4S)-4-Hydroxy-2,3,4,5-tetrahydrodipicolinate => 2,3,4,5-Tetrahydrodipicolinate. 2,3,4,5-Tetrahydrodipicolinate + NADP+ + H2O <=> (2S,4S)-4-Hydroxy-2,3,4,5-tetrahydrodipicolinate + NADPH + H+ (R04199, EC 1.17.1.8). Catalysed by 4-hydroxy-tetrahydrodipicolinate reductase: dapB.

Other genes on the map
  asd (FBFL15_1222): aspartate-semialdehyde dehydrogenase [K00133; EC 1.2.1.11]

Name of this pathway: Monobactam biosynthesis - Flavobacterium branchiophilum
KEGG pathway fbr00261
Class: Metabolism > Biosynthesis of other secondary metabolites

Monobactams are beta-lactam antibiotics containing a monocyclic beta-lactam nucleus, which is structurally different from penicillin and cephalosporin core structures with another fused ring. This diagram shows biosynthesis of nocardicin A, a naturally occurring monobactam, via the pentapeptide formed by condensation of L-4-hydroxyphenylglycine (L-pHPG), L-arginine and L-serine. Other naturally occurring monobactams are also shown but the biosynthetic pathway is not yet fully characterized. Sulfazecin and other 3-aminomonobactamic acid derivatives are derived from serine or threonine, and tabtoxinine-beta-lactam is a phytotoxin. Aztreonam, a synthetic monobactam originally isolated as SQ 26,180 from Chromobacterium violaceum, is the first clinically used monobactam.
